Protein neddylation in Pelusios castaneus

Class: Protein modification. Proteins placed by automatic annotation (unreviewed entries).

Other members. Genes: ENSPCEG00000001965.1 (A0A8C8RAU0), ENSPCEG00000015441.1 (A0A8C8SHR3)
